Organism: Ovis aries

Receptors in cell-cell communication lists:
1. ADAM11: listed by ConnectomeDB2025; inferred from the human pair; PMID 20220021
2. ADAM22: listed by ConnectomeDB2025; inferred from the human pair; PMID 21829378
3. ADAM23: listed by ConnectomeDB2025; inferred from the human pair; PMID 21829378

Ligand: LGI2